RNA biosynthesis > RNA polymerase II-dependent transcription > transcription elongation > ELONGATOR transcription elongation complex > component ELP2
Lactuca sativa, MapMan bin assignment (PLAZA 5.0)

Identifier: 15.3.5.2.2
Parent bin: RNA biosynthesis > RNA polymerase II-dependent transcription > transcription elongation > ELONGATOR transcription elongation complex

Genes assigned to this bin (1):
- Lsat_1_v5_gn_8_42541
